Selenocysteinyl-tRNA(Sec) biosynthesis in Lutzomyia longipalpis

Class: Aminoacyl-tRNA biosynthesis. Proteins placed by automatic annotation (unreviewed entries).

Sub-pathway: selenocysteinyl-tRNA(Sec) from L-seryl-tRNA(Sec) (archaeal/eukaryal route)
Step 2 of 2: O-phospho-L-seryl-tRNA(Sec):L-selenocysteinyl-tRNA synthase (EC 2.9.1.2). Genes: LLOJ009229 (A0A1B0CW45)
  O-phospho-L-seryl-tRNA(Sec) + selenophosphate + H2O = L-selenocysteinyl-tRNA(Sec) + 2 phosphate [RHEA:25041]
